Protein translocation > nucleus > nucleocytoplasmic transport > nuclear pore complex (NPC) > inner ring > scaffold nucleoporin (NUP188)
Selaginella moellendorffii, MapMan bin assignment (PLAZA 5.0)

Identifier: 23.5.1.1.2.2
Parent bin: Protein translocation > nucleus > nucleocytoplasmic transport > nuclear pore complex (NPC) > inner ring

Genes assigned to this bin (1):
- SMO171G0108
